Propanoate metabolism in Sinorhizobium americanum
Subsystem of KBase model GCF_001889105.1, a genome-scale metabolic model of Sinorhizobium americanum. It holds 8 reactions and 9 genes.
The model file names no subsystems; reactions are grouped by the subsystem or pathway that their identifiers have in BiGG, VMH, KEGG or MetaCyc, so a group may be only a fragment of its pathway.

- NAD + CoA + 3-Oxo-2-methylpropanoate ⇌ NADH + CO2 + Propionyl-CoA in the cytosol. 2-Methyl-3-oxopropanoate:NAD+ oxidoreductase (CoA-propanoylating) (EC 1.2.1.27), encoded by SAMCFNEI73_RS03630.
- Phosphate + Propionyl-CoA ⇌ CoA + Propionyl phosphate in the cytosol. propanoyl-CoA:phosphate propanoyltransferase (EC 2.3.1.-, 2.3.1.222, 2.3.1.8), encoded by SAMCFNEI73_RS11085.
- ATP + Propionate ⇌ ADP + Propionyl phosphate in the cytosol. ATP:propanoate phosphotransferase (EC 2.7.2.1, 2.7.2.15), encoded by SAMCFNEI73_RS11090.
- ATP + CoA + Propionate ⇌ ADP + Phosphate + Propionyl-CoA in the cytosol. Propanoate:CoA ligase (ADP-forming) (EC 6.2.1.13), encoded by SAMCFNEI73_RS17760 and SAMCFNEI73_RS17740 and SAMCFNEI73_RS14410 and SAMCFNEI73_RS20805.
- Glycerone-phosphate → Phosphate + 2-Oxopropanal in the cytosol. glycerone-phosphate phosphate-lyase (methylglyoxal-forming) (EC 4.2.3.3), encoded by SAMCFNEI73_RS01010.
- PPi + Propionyladenylate → ATP + Propionate in the cytosol. ATP:propanoate adenylyltransferase (EC 6.2.1.1, 6.2.1.17), encoded by SAMCFNEI73_RS17740 and SAMCFNEI73_RS17760 and SAMCFNEI73_RS20805 and SAMCFNEI73_RS14410.
- CoA + Propionyladenylate → AMP + H+ + Propionyl-CoA in the cytosol. Propionyladenylate:CoA propionyltransferase (EC 6.2.1.1, 6.2.1.17), encoded by SAMCFNEI73_RS17740 and SAMCFNEI73_RS17760 and SAMCFNEI73_RS20805 and SAMCFNEI73_RS14410.
- Acetate + Acetoacetyl-CoA ⇌ Acetyl-CoA + Acetoacetate in the cytosol. Acetoacetyl-CoA:acetate CoA-transferase (EC 2.8.3.-, 2.8.3.8), encoded by SAMCFNEI73_RS17590.

Genes: SAMCFNEI73_RS03630, SAMCFNEI73_RS01010, SAMCFNEI73_RS11085, SAMCFNEI73_RS17740, SAMCFNEI73_RS17760, SAMCFNEI73_RS20805, SAMCFNEI73_RS14410, SAMCFNEI73_RS11090, SAMCFNEI73_RS17590